16S rRNA modification in Entomoplasma freundtii BARC 318

Genome GCF_002804205.1 (Mycoplasmota); 9 of 16 orthologous groups present.

- RsmA, 16S rRNA A1518 and A1519 N6-dimethyltransferase RsmA/KsgA/DIM1 (COG0030; EC 2.1.1.182): EFREU_RS00020 (WP_100608999.1, 268 aa)
  adenosine(1518)/adenosine(1519) in 16S rRNA + 4 S-adenosyl-L-methionine = N(6)-dimethyladenosine(1518)/N(6)-dimethyladenosine(1519) in 16S rRNA + 4 S-adenosyl-L-homocysteine + 4 H(+)
- RsmB, 16S rRNA C967 or C1407 C5-methylase, RsmB/RsmF family (COG0144; EC 2.1.1.176): EFREU_RS01255 (WP_100609220.1, 437 aa)
  cytidine(967) in 16S rRNA + S-adenosyl-L-methionine = 5-methylcytidine(967) in 16S rRNA + S-adenosyl-L-homocysteine + H(+)
- RsmD, 16S rRNA G966 N2-methylase RsmD (COG0742; EC 2.1.1.171): EFREU_RS01265 (WP_100609222.1, 202 aa)
  guanosine(966) in 16S rRNA + S-adenosyl-L-methionine = N(2)-methylguanosine(966) in 16S rRNA + S-adenosyl-L-homocysteine + H(+)
- RsmG, 16S rRNA G527 N7-methylase RsmG (COG0357; EC 2.1.1.170): EFREU_RS00320 (WP_100609056.1, 232 aa)
  guanosine(527) in 16S rRNA + S-adenosyl-L-methionine = N(7)-methylguanosine(527) in 16S rRNA + S-adenosyl-L-homocysteine
- RmsH, 16S rRNA C1402 N4-methylase RsmH (COG0275; EC 2.1.1.199): EFREU_RS02565 (WP_100609536.1, 313 aa)
  cytidine(1402) in 16S rRNA + S-adenosyl-L-methionine = N(4)-methylcytidine(1402) in 16S rRNA + S-adenosyl-L-homocysteine + H(+)
- RsmI, 16S rRNA C1402 (ribose-2'-O) methylase RsmI (COG0313; EC 2.1.1.198): EFREU_RS02785 (WP_100609588.1, 298 aa)
  cytidine(1402) in 16S rRNA + S-adenosyl-L-methionine = 2'-O-methylcytidine(1402) in 16S rRNA + S-adenosyl-L-homocysteine + H(+)
- RimM, 16S rRNA maturation factor RimM (COG0806): EFREU_RS02035 (WP_100609378.1, 166 aa)
- RsuA, 16S rRNA U516 or 23S rRNA U2605 pseudouridylate synthase RsuA (COG1187; EC 5.4.99.19): EFREU_RS02700 (WP_100609561.1, 249 aa)
  uridine(516) in 16S rRNA = pseudouridine(516) in 16S rRNA
- YbeY, 16S rRNA maturation RNase YbeY (COG0319): EFREU_RS01860 (WP_100609337.1, 170 aa)
Not found in this genome: RsmC (COG2813), RsmE (COG1385), IMP4 (COG2136), Nop10 (COG2260), Tsr3 (COG2042), GAR1 (COG3277), RlmE (COG0293)
